# RNA polymerase - Corallococcus exiguus
KEGG pathway cexi03020
Organism: Corallococcus exiguus (Prokaryotes > Bacteria > Myxococcota > Corallococcus)
Derived from the reference map by orthology, which does not show that the pathway is active here.
Class: Genetic Information Processing > Transcription

[Genes]
* rpoB (ACN6A2_33650): (GenBank) DNA-directed RNA polymerase subunit beta [K03043; EC 2.7.7.6]
* rpoC (ACN6A2_33655): (GenBank) DNA-directed RNA polymerase subunit beta' [K03046; EC 2.7.7.6]
* ACN6A2_01550: DNA-directed RNA polymerase subunit alpha [K03040; EC 2.7.7.6]
* rpoZ (ACN6A2_04285): (GenBank) DNA-directed RNA polymerase subunit omega [K03060; EC 2.7.7.6]
